A KEGG organism pathway
Organism: Dietzia kunjamensis (Prokaryotes > Bacteria > Actinomycetota > Dietzia)
Projected from a reference pathway through KEGG orthologs, so not all of it need apply to this organism.

## Reactions
* 4-Methylcatechol => 3-Methyl-cis,cis-hexadienedioate. 4-Methylcatechol + Oxygen <=> 3-Methyl-cis,cis-hexadienedioate (R05299, EC 1.13.11.1). Catalysed by catechol 1,2-dioxygenase: catA (NHB83_05190).
* 3-Methyl-cis,cis-hexadienedioate => 4-Methylmuconolactone. 4-Methylmuconolactone <=> 3-Methyl-cis,cis-hexadienedioate (R05300, EC 5.5.1.1). Catalysed by muconate cycloisomerase: NHB83_05195.
* 3-Methyl-cis,cis-hexadienedioate <=> 3-Methylmuconolactone (R09229, EC 5.5.1.1). Catalysed by muconate cycloisomerase: NHB83_05195.
* 3-Chloro-2-methyldienelactone => 3-Chloro-2-methylmaleylacetate. 3-Chloro-2-methyldienelactone + H2O <=> 3-Chloro-2-methylmaleylacetate (R09220, EC 3.1.1.45). Catalysed by carboxymethylenebutenolidase: NHB83_16565.
* 2-Chloro-5-methyl-cis-dienelactone => 2-Chloro-5-methylmaleylacetate. 2-Chloro-5-methyl-cis-dienelactone + H2O <=> 2-Chloro-5-methylmaleylacetate (R09222, EC 3.1.1.45). Catalysed by carboxymethylenebutenolidase: NHB83_16565.

Name of this pathway: Toluene degradation - Dietzia kunjamensis
KEGG pathway dkn00623
Class: Metabolism > Xenobiotics biodegradation and metabolism
